S-adenosyl-L-methionine biosynthesis in Rhynchosporium secalis

Class: Amino-acid biosynthesis. Proteins placed by automatic annotation (unreviewed entries).

Sub-pathway: S-adenosyl-L-methionine from L-methionine
Step 1 of 1: methionine adenosyltransferase (EC 2.5.1.6). Genes: RSE6_08802 (A0A1E1MGD0)
  L-methionine + ATP + H2O = S-adenosyl-L-methionine + phosphate + diphosphate [RHEA:21080]

Not placed at a step:
Other members. Genes: RSE6_00124 (A0A1E1LUK0)
